Organism: Comamonas suwonensis. Proteins placed by automatic annotation (unreviewed entries).

Sub-pathway: cob(II)yrinate a,c-diamide from precorrin-2 (aerobic route)
Step 1 of 10: precorrin-2 C(20)-methyltransferase (EC 2.1.1.130). Genes: cobI (HF327_017945, A0A843BB08)
  precorrin-2 + S-adenosyl-L-methionine = precorrin-3A + S-adenosyl-L-homocysteine + H(+) [RHEA:16841]

Sub-pathway: adenosylcobalamin from cob(II)yrinate a,c-diamide
Step 2 of 7: corrinoid adenosyltransferase (EC 2.5.1.17). Genes: cobO (HF327_015230, A0A843B4Z4)
  2 cob(II)yrinate a,c diamide + reduced [electron-transfer flavoprotein] + 2 ATP = 2 adenosylcob(III)yrinate a,c-diamide + 2 triphosphate + oxidized [electron-transfer flavoprotein] + 3 H(+) [RHEA:11528]
  2 cob(II)alamin + reduced [electron-transfer flavoprotein] + 2 ATP = 2 adenosylcob(III)alamin + 2 triphosphate + oxidized [electron-transfer flavoprotein] + 3 H(+) [RHEA:28671]
Step 5 of 7: adenosylcobinamide-phosphate guanylyltransferase (EC 2.7.7.62); adenosylcobinamide kinase (EC 2.7.1.156). Genes: cobU (HF327_015210, A0A843BE31)
  adenosylcob(III)inamide phosphate + GTP + H(+) = adenosylcob(III)inamide-GDP + diphosphate [RHEA:22712]
  adenosylcob(III)inamide + GTP = adenosylcob(III)inamide phosphate + GDP + H(+) [RHEA:15765]
  adenosylcob(III)inamide + ATP = adenosylcob(III)inamide phosphate + ADP + H(+) [RHEA:15769]
Step 7 of 7: adenosylcobinamide-GDP ribazoletransferase (EC 2.7.8.26). Genes: cobS (HF327_014765, A0A843B530)
  alpha-ribazole + adenosylcob(III)inamide-GDP = adenosylcob(III)alamin + GMP + H(+) [RHEA:16049]
  alpha-ribazole 5'-phosphate + adenosylcob(III)inamide-GDP = adenosylcob(III)alamin 5'-phosphate + GMP + H(+) [RHEA:23560]

Not placed at a step:
Other members. Genes: cobD (HF327_015240, A0A843B5A4), cobJ (HF327_017940, A0A843B6F6), HF327_017950 (A0A843B6M1), HF327_017935 (A0A843BB35), cobQ (HF327_015260, A0A843BE35), cobM (HF327_017920, A0A843BEX4), HF327_017930 (A0A843BGN5)

Pathway: adenosylcobalamin biosynthesis (cofactor biosynthesis) in Comamonas suwonensis.
